Pathway: Lysosome - Vallitalea guaymasensis
KEGG pathway vgu04142
Organism: Vallitalea guaymasensis (Prokaryotes > Bacteria > Clostridia > Vallitalea)
Projected from a reference pathway through KEGG orthologs, so not all of it need apply to this organism.
Class: Cellular Processes > Transport and catabolism

Lysosomes are membrane-delimited organelles in animal cells serving as the cell's main digestive compartment to which all sorts of macromolecules are delivered for degradation. They contain more than 40 hydrolases in an acidic environment (pH of about 5). After synthesis in the ER, lysosomal enzymes are decorated with mannose-6-phosphate residues, which are recognized by mannose-6-phosphate receptors in the trans-Golgi network. They are packaged into clathrin-coated vesicles and are transported to late endosomes. Substances for digestion are acquired by the lysosomes via a series of processes including endocytosis, phagocytosis, and autophagy.

## Genes
HYG85_16425: discoidin domain-containing protein [K01201; EC 3.2.1.45]
HYG85_12960: alpha-L-fucosidase [K01206; EC 3.2.1.51]
HYG85_12970: alpha-L-fucosidase [K01206; EC 3.2.1.51]
HYG85_22345: alpha-L-fucosidase [K01206; EC 3.2.1.51]
HYG85_09815: beta-N-acetylhexosaminidase [K12373; EC 3.2.1.52]
HYG85_11865: family 20 glycosylhydrolase [K12373; EC 3.2.1.52]
HYG85_23085: discoidin domain-containing protein [K12373; EC 3.2.1.52]
HYG85_05170: glycoside hydrolase family 2 protein [K01192; EC 3.2.1.25]
HYG85_04835: sulfatase [K01565; EC 3.10.1.1]
